# Vibrio cholerae infection - Pseudomonas multiresinivorans
KEGG pathway pmui05110
Organism: Pseudomonas multiresinivorans (Prokaryotes > Bacteria > other Gammaproteobacteria > Pseudomonas)
The steps and any description are KEGG's general ones. This genome's genes are matched to them by orthology.
Class: Human Diseases > Infectious disease: bacterial

Genes
G4G71_07805: hypothetical protein [K10954]
G4G71_10470: hypothetical protein [K10954]
